Organism: Lolium perenne
Source: MapMan bin assignment (PLAZA 5.0)

Genes assigned to this bin (8):
V3.Lp_chr4_0G1364 V3.Lp_chr4_0G1376 V3.Lp_chr4_0G1350 V3.Lp_chr4_0G1346 V3.Lp_chr4_0G1386 V3.Lp_chr4_0G1422 V3.Lp_chr4_0G22800 V3.Lp_chr4_0G1436

MapMan bin: Vesicle trafficking > post-Golgi trafficking > vesicle tethering > RAB5-RAB7-dependent pathway > RAB5 nucleotide exchange factor (VPS9)
Identifier: 22.3.4.5.2
Parent bin: Vesicle trafficking > post-Golgi trafficking > vesicle tethering > RAB5-RAB7-dependent pathway
